Organism: Sedimentibacter saalensis. Proteins placed by automatic annotation (unreviewed entries).

Sub-pathway: cob(II)yrinate a,c-diamide from sirohydrochlorin (anaerobic route)
Step 6 of 10: cobalt-precorrin-5B (C(1))-methyltransferase (EC 2.1.1.195). Genes: cbiD (LY60_02052, A0A562JA38)
  Co-precorrin-5B + S-adenosyl-L-methionine = Co-precorrin-6A + S-adenosyl-L-homocysteine [RHEA:26285]

Sub-pathway: adenosylcobalamin from cob(II)yrinate a,c-diamide
Step 2 of 7: corrinoid adenosyltransferase (EC 2.5.1.17). Genes: LY60_01622 (A0A562JB14)
  2 cob(II)alamin + reduced [electron-transfer flavoprotein] + 2 ATP = 2 adenosylcob(III)alamin + 2 triphosphate + oxidized [electron-transfer flavoprotein] + 3 H(+) [RHEA:28671]
  2 cob(II)yrinate a,c diamide + reduced [electron-transfer flavoprotein] + 2 ATP = 2 adenosylcob(III)yrinate a,c-diamide + 2 triphosphate + oxidized [electron-transfer flavoprotein] + 3 H(+) [RHEA:11528]
Step 5 of 7: adenosylcobinamide-phosphate guanylyltransferase (EC 2.7.7.62); adenosylcobinamide kinase (EC 2.7.1.156). Genes: LY60_00805 (A0A562JI18)
  adenosylcob(III)inamide phosphate + GTP + H(+) = adenosylcob(III)inamide-GDP + diphosphate [RHEA:22712]
  adenosylcob(III)inamide + ATP = adenosylcob(III)inamide phosphate + ADP + H(+) [RHEA:15769]
  adenosylcob(III)inamide + GTP = adenosylcob(III)inamide phosphate + GDP + H(+) [RHEA:15765]
Step 7 of 7: adenosylcobinamide-GDP ribazoletransferase (EC 2.7.8.26). Genes: cobS (LY60_00804, A0A562JI62)
  alpha-ribazole 5'-phosphate + adenosylcob(III)inamide-GDP = adenosylcob(III)alamin 5'-phosphate + GMP + H(+) [RHEA:23560]
  alpha-ribazole + adenosylcob(III)inamide-GDP = adenosylcob(III)alamin + GMP + H(+) [RHEA:16049]

Not placed at a step:
Member: threonine-phosphate decarboxylase (EC 4.1.1.81). Genes: LY60_02058 (A0A562J9H6)
  O-phospho-L-threonine + H(+) = (R)-1-aminopropan-2-yl phosphate + CO2 [RHEA:11492]
Other members. Genes: cbiN (LY60_02668, A0A562J6E4), cbiM (LY60_02669, A0A562J6S5), cobQ (LY60_02060, A0A562J983), LY60_02054 (A0A562J994), LY60_02064 (A0A562J9A0), cobD (LY60_02057, A0A562J9A7), LY60_02055 (A0A562J9E8), LY60_02062 (A0A562JA44), LY60_02053 (A0A562JA50), LY60_02063 (A0A562JA54)

Pathway: adenosylcobalamin biosynthesis (cofactor biosynthesis) in Sedimentibacter saalensis.
